Vesicle trafficking > exocytic trafficking > Exocyst complex > component SEC6
Eragrostis curvula, MapMan bin assignment (PLAZA 5.0)

Identifier: 22.5.1.4
Parent bin: Vesicle trafficking > exocytic trafficking > Exocyst complex

Genes assigned to this bin (2):
- EJB05_20064
- EJB05_20066
